Organism: Actinomadura litoris. Proteins placed by automatic annotation (unreviewed entries).

Sub-pathway: FMN from riboflavin (ATP route)
Step 1 of 1: riboflavin kinase (EC 2.7.1.26); FAD synthase (EC 2.7.7.2). Genes: GNZ18_26135 (A0A7K1L6M1)
  riboflavin + ATP = FMN + ADP + H(+) [RHEA:14357]
  FMN + ATP + H(+) = FAD + diphosphate [RHEA:17237]

Pathway: FMN biosynthesis (cofactor biosynthesis) in Actinomadura litoris.
